Threonine biosynthesis in Halobaculum magnesiiphilum NBRC 109044

Genome GCF_019823105.1 (Euryarchaeota); 2 of 3 orthologous groups present.

- ThrB, Homoserine kinase (COG0083; EC 2.7.1.39): K6T50_RS14950 (WP_222607362.1, 292 aa)
- ThrC, Threonine synthase (COG0498; EC 4.2.3.1): K6T50_RS06350 (WP_222608555.1, 427 aa), K6T50_RS06545 (WP_222608590.1, 359 aa), K6T50_RS07955 (WP_222606101.1, 410 aa), K6T50_RS09800 (WP_222606428.1, 420 aa), K6T50_RS13020 (WP_222607009.1, 392 aa), K6T50_RS15155 (WP_222607396.1, 378 aa)
Not found in this genome: SrkA (COG2334)
